IMP biosynthesis via de novo pathway in Hymenobacter arizonensis

Class: Purine metabolism. Proteins placed by automatic annotation (unreviewed entries).

Sub-pathway: IMP from 5-formamido-1-(5-phospho-D-ribosyl)imidazole-4-carboxamide
Step 1 of 1: IMP cyclohydrolase (EC 3.5.4.10); phosphoribosylaminoimidazolecarboxamide formyltransferase (EC 2.1.2.3). Genes: purH (SAMN04515668_3006, A0A1I5ZL74)
  IMP + H2O = 5-formamido-1-(5-phospho-D-ribosyl)imidazole-4-carboxamide [RHEA:18445]
  (6R)-10-formyltetrahydrofolate + 5-amino-1-(5-phospho-beta-D-ribosyl)imidazole-4-carboxamide = 5-formamido-1-(5-phospho-D-ribosyl)imidazole-4-carboxamide + (6S)-5,6,7,8-tetrahydrofolate [RHEA:22192]

Sub-pathway: N(1)-(5-phospho-D-ribosyl)glycinamide from 5-phospho-alpha-D-ribose 1-diphosphate
Step 1 of 2: amidophosphoribosyltransferase (EC 2.4.2.14). Genes: purF (SAMN04515668_3645, A0A1I6AG54)
  5-phospho-beta-D-ribosylamine + L-glutamate + diphosphate = 5-phospho-alpha-D-ribose 1-diphosphate + L-glutamine + H2O [RHEA:14905]
Step 2 of 2: phosphoribosylamine--glycine ligase (EC 6.3.4.13). Genes: purD (SAMN04515668_3643, A0A1I6AG48)
  5-phospho-beta-D-ribosylamine + glycine + ATP = N(1)-(5-phospho-beta-D-ribosyl)glycinamide + ADP + phosphate + H(+) [RHEA:17453]

Sub-pathway: N(2)-formyl-N(1)-(5-phospho-D-ribosyl)glycinamide from N(1)-(5-phospho-D-ribosyl)glycinamide (10-formyl THF route)
Step 1 of 1: phosphoribosylglycinamide formyltransferase 1 (EC 2.1.2.2). Genes: purN (SAMN04515668_3644, A0A1I6AG20)
  N(1)-(5-phospho-beta-D-ribosyl)glycinamide + (6R)-10-formyltetrahydrofolate = N(2)-formyl-N(1)-(5-phospho-beta-D-ribosyl)glycinamide + (6S)-5,6,7,8-tetrahydrofolate + H(+) [RHEA:15053]

Sub-pathway: 5-amino-1-(5-phospho-D-ribosyl)imidazole from N(2)-formyl-N(1)-(5-phospho-D-ribosyl)glycinamide
Step 1 of 2: phosphoribosylformylglycinamidine synthase (EC 6.3.5.3). Genes: purL (SAMN04515668_3639, A0A1I6AFY9)
  N(2)-formyl-N(1)-(5-phospho-beta-D-ribosyl)glycinamide + L-glutamine + ATP + H2O = 2-formamido-N(1)-(5-O-phospho-beta-D-ribosyl)acetamidine + L-glutamate + ADP + phosphate + H(+) [RHEA:17129]
Step 2 of 2: phosphoribosylformylglycinamidine cyclo-ligase (EC 6.3.3.1). Genes: SAMN04515668_3646 (A0A1I6AG36)
  2-formamido-N(1)-(5-O-phospho-beta-D-ribosyl)acetamidine + ATP = 5-amino-1-(5-phospho-beta-D-ribosyl)imidazole + ADP + phosphate + H(+) [RHEA:23032]

Sub-pathway: 5-amino-1-(5-phospho-D-ribosyl)imidazole-4-carboxylate from 5-amino-1-(5-phospho-D-ribosyl)imidazole (N5-CAIR route)
Step 1 of 2: 5-(carboxyamino)imidazole ribonucleotide synthase (EC 6.3.4.18). Genes: purK (SAMN04515668_3412, A0A1I6A894)
  5-amino-1-(5-phospho-beta-D-ribosyl)imidazole + hydrogencarbonate + ATP = 5-carboxyamino-1-(5-phospho-D-ribosyl)imidazole + ADP + phosphate + 2 H(+) [RHEA:19317]
Step 2 of 2: 5-(carboxyamino)imidazole ribonucleotide mutase (EC 5.4.99.18). Genes: purE (SAMN04515668_1177, A0A1I5V377), purE (SAMN04515668_3411, A0A1I6A897)
  5-carboxyamino-1-(5-phospho-D-ribosyl)imidazole + H(+) = 5-amino-1-(5-phospho-D-ribosyl)imidazole-4-carboxylate [RHEA:13193]

Sub-pathway: 5-amino-1-(5-phospho-D-ribosyl)imidazole-4-carboxamide from 5-amino-1-(5-phospho-D-ribosyl)imidazole-4-carboxylate
Step 1 of 2: phosphoribosylaminoimidazolesuccinocarboxamide synthase (EC 6.3.2.6). Genes: purC (SAMN04515668_3641, A0A1I6AG10)
  5-amino-1-(5-phospho-D-ribosyl)imidazole-4-carboxylate + L-aspartate + ATP = (2S)-2-[5-amino-1-(5-phospho-beta-D-ribosyl)imidazole-4-carboxamido]succinate + ADP + phosphate + 2 H(+) [RHEA:22628]
Step 2 of 2: adenylosuccinate lyase (EC 4.3.2.2). Genes: SAMN04515668_0009 (A0A1I5SCU4)
  (2S)-2-[5-amino-1-(5-phospho-beta-D-ribosyl)imidazole-4-carboxamido]succinate = 5-amino-1-(5-phospho-beta-D-ribosyl)imidazole-4-carboxamide + fumarate [RHEA:23920]
  N(6)-(1,2-dicarboxyethyl)-AMP = fumarate + AMP [RHEA:16853]
